# RNA processing > pre-mRNA splicing > U2-type-intron-specific major spliceosome > U1 small nuclear ribonucleoprotein particle (snRNP) > protein factor (U1C)

Organism: Triticum dicoccoides
Source: MapMan bin assignment (PLAZA 5.0)

Genes assigned to this bin (2):
- LOC119316821 (U1 small nuclear ribonucleoprotein C-1-like)
- TRIDC6BG035440

Identifier: 16.2.1.1.3
Parent bin: RNA processing > pre-mRNA splicing > U2-type-intron-specific major spliceosome > U1 small nuclear ribonucleoprotein particle (snRNP)
